Amino acids and related molecules in Alkalibacterium pelagium DSM 19183
Subsystem of EMBL GEMs Alkalibacterium pelagium DSM 19183, a genome-scale metabolic model of Alkalibacterium pelagium DSM 19183. It holds 4 reactions and 3 genes.
The model file names no subsystems; reactions are grouped by the subsystem or pathway that their identifiers have in BiGG, VMH, KEGG or MetaCyc, so a group may be only a fragment of its pathway.

1. Ornithine transacetylase (ORNTAC_1), EC 2.3.1.35
   N2-Acetyl-L-ornithine + L-Glutamate <-> N-Acetyl-L-glutamate + L Ornithine  (cytosol)
   Genes: WP_091482063.1

2. Ornithine carbamoyltransferase (OCBT_1), EC 2.1.3.3
   Carbamoyl phosphate + L Ornithine <-> L-Citrulline + H+ + Phosphate  (cytosol)
   Genes: WP_091482081.1

3. L methionine S oxide reductase  trdrd (METSR_S1), EC 1.8.4.13, 1.8.4.14
   Reduced thioredoxin + L Methionine S oxide -> H2O + L-Methionine + Oxidized thioredoxin  (cytosol)
   Genes: WP_091480626.1

4. L methionine S oxide reductase  H2O2 (METSR_S2)
   Hydrogen peroxide + L-Methionine -> H2O + L Methionine S oxide  (cytosol)
   Genes: WP_091480626.1